naringenin biosynthesis (engineered) in Paragemmobacter aquarius
Subsystem of Gemmobacter-aquarius (paromita98/RECONSTRUCTION-OF-GENOME-SCALE-METABOLIC-MODEL), a genome-scale metabolic model of Paragemmobacter aquarius. It holds 8 reactions and 1 gene.

1. L-phenylalanine ammonia-lyase (trans-cinnamate-forming) (rxn00495_c0), EC 4.3.1.23, 4.3.1.25
   L-Phenylalanine -> NH3 + (E)-Cinnamate  (cytosol)
   Genes: NZ_CP028918_1_2036855_2038330
   KEGG R00697; MetaNetX MNXR106649

2. trans-Cinnamate:CoA ligase (AMP-forming) (rxn01613_c0), EC 6.2.1.12
   ATP + CoA + (E)-Cinnamate -> PPi + H+ + AMP + Cinnamoyl-CoA  (cytosol)
   KEGG R02255; MetaNetX MNXR107411

3. L-tyrosine ammonia-lyase (trans-p-hydroxycinnamate-forming) (rxn00530_c0), EC 4.3.1.23, 4.3.1.25
   L-Tyrosine -> NH3 + 4-Coumarate  (cytosol)
   Genes: NZ_CP028918_1_2036855_2038330
   KEGG R00737; MetaNetX MNXR106661

4. 4-Coumarate:CoA ligase (AMP-forming) (rxn01182_c0), EC 6.2.1.12
   ATP + CoA + 4-Coumarate -> PPi + H+ + AMP + 4-Coumaroyl-CoA  (cytosol)
   KEGG R01616; MetaNetX MNXR94998

5. Caffeate:CoA ligase (AMP-forming) (rxn01427_c0), EC 6.2.1.12
   ATP + CoA + Caffeate -> PPi + H+ + AMP + Caffeoyl-CoA  (cytosol)
   KEGG R01943; MetaNetX MNXR96446

6. Ferulate:CoA ligase (AMP-forming) (rxn01571_c0), EC 6.2.1.34
   ATP + CoA + Ferulate -> PPi + H+ + AMP + Feruloyl-CoA  (cytosol)
   KEGG R02194; MetaNetX MNXR99582

7. Sinapate:CoA ligase (AMP-forming) (rxn01590_c0), EC 6.2.1.12
   ATP + CoA + Sinapate -> PPi + H+ + AMP + Sinapoyl-CoA  (cytosol)
   KEGG R02221; MetaNetX MNXR107386

8. 4-coumarate:CoA ligase (AMP-forming) (rxn04437_c0), EC 6.2.1.12
   ATP + CoA + 5-Hydroxyferulate -> PPi + AMP + 5-Hydroxyferuloyl-CoA  (cytosol)
   KEGG R06583; MetaNetX MNXR110369